# Cell cycle organisation > cytokinesis > phragmoplast microtubule organization > microtubule-associated protein (MAP65-2)

Organism: Punica granatum
Source: MapMan bin assignment (PLAZA 5.0)

Genes assigned to this bin (1):
- PGR083G2239

Identifier: 13.4.3.6
Parent bin: Cell cycle organisation > cytokinesis > phragmoplast microtubule organization
